AMP biosynthesis via salvage pathway in Melampsora larici-populina 98AG31

Class: Purine metabolism. Proteins placed by automatic annotation (unreviewed entries).

Sub-pathway: AMP from adenine
Step 1 of 1: adenine phosphoribosyltransferase (EC 2.4.2.7). Genes: MELLADRAFT_37566 (F4RTY7)
  AMP + diphosphate = 5-phospho-alpha-D-ribose 1-diphosphate + adenine [RHEA:16609]

Sub-pathway: AMP from adenosine
Step 1 of 1: adenosine kinase (EC 2.7.1.20). Genes: MELLADRAFT_45801 (F4S892)
  adenosine + ATP = AMP + ADP + H(+) [RHEA:20824]
